# Nicotinate and nicotinamide metabolism - Cyanothece sp. PCC 7425
KEGG pathway cyn00760
Organism: Cyanothece sp. PCC 7425 (Prokaryotes > Bacteria > Cyanobacteriota > Cyanothece)
The steps and any description are KEGG's general ones. This genome's genes are matched to them by orthology.
Class: Metabolism > Metabolism of cofactors and vitamins

NAD biosynthesis, aspartate => quinolinate => NAD (module M00115, complete in this genome):
Step 1: L-Aspartate => Iminoaspartate. L-Aspartate + Oxygen <=> Iminoaspartate + Hydrogen peroxide (R00481, EC 1.4.3.16). Catalysed by L-aspartate oxidase: Cyan7425_2374, Cyan7425_2375.
Step 2: Iminoaspartate => Quinolinate. Quinolinate + 2 H2O + Orthophosphate <=> Iminoaspartate + Glycerone phosphate (R04292, EC 2.5.1.72). Catalysed by quinolinate synthase: Cyan7425_4975.
Step 3: Quinolinate => Nicotinate D-ribonucleotide. Nicotinate D-ribonucleotide + Diphosphate + CO2 <=> Quinolinate + 5-Phospho-alpha-D-ribose 1-diphosphate (R03348, EC 2.4.2.19). Catalysed by nicotinate-nucleotide pyrophosphorylase (carboxylating): Cyan7425_2495.
Step 4: Nicotinate D-ribonucleotide <=> Deamino-NAD+. ATP + Nicotinate D-ribonucleotide <=> Diphosphate + Deamino-NAD+ (R03005, EC 2.7.7.18). Catalysed by nicotinate-nucleotide adenylyltransferase: Cyan7425_2237.
Step 5: Deamino-NAD+ => NAD+. ATP + Deamino-NAD+ + L-Glutamine + H2O <=> AMP + Diphosphate + NAD+ + L-Glutamate (R00257, EC 6.3.5.1). Catalysed by NAD+ synthase (glutamine-hydrolysing): Cyan7425_2239.

Further reactions:
Succinate semialdehyde => Succinate. Succinate semialdehyde + NAD+ + H2O <=> Succinate + NADH + H+ (R00713, EC 1.2.1.16). Catalysed by succinate-semialdehyde dehydrogenase / glutarate-semialdehyde dehydrogenase: Cyan7425_2711.
Succinate semialdehyde => Succinate. Succinate semialdehyde + NADP+ + H2O <=> Succinate + NADPH + H+ (R00714, EC 1.2.1.16, 1.2.1.79). Catalysed by succinate-semialdehyde dehydrogenase / glutarate-semialdehyde dehydrogenase: Cyan7425_2711.
Nicotinate D-ribonucleotide <=> Nicotinate. Nicotinate D-ribonucleotide + Diphosphate + ADP + Orthophosphate <=> Nicotinate + 5-Phospho-alpha-D-ribose 1-diphosphate + ATP + H2O + H+ (R01724, EC 6.3.4.21). Catalysed by nicotinate phosphoribosyltransferase: Cyan7425_2236.
Nicotinate D-ribonucleotide => Nicotinate D-ribonucleoside. Nicotinate D-ribonucleotide + H2O <=> Nicotinate D-ribonucleoside + Orthophosphate (R03346, EC 3.1.3.5). Catalysed by 5'-nucleotidase: Cyan7425_5142; 5'/3'-nucleotidase: Cyan7425_0876, Cyan7425_3723; 5'-nucleotidase / UDP-sugar diphosphatase: Cyan7425_1464.
Nicotinate D-ribonucleoside <=> Nicotinate. Nicotinate D-ribonucleoside + Orthophosphate <=> Nicotinate + alpha-D-Ribose 1-phosphate + H+ (R02295, EC 2.4.2.1). Catalysed by purine-nucleoside phosphorylase: Cyan7425_0777.
Nicotinamide D-ribonucleotide <=> NAD+. ATP + Nicotinamide D-ribonucleotide <=> Diphosphate + NAD+ (R00137, EC 2.7.7.18). Catalysed by nicotinate-nucleotide adenylyltransferase: Cyan7425_2237.
NAD+ => NADP+. ATP + NAD+ <=> ADP + NADP+ (R00104, EC 2.7.1.23). Catalysed by NAD+ kinase: Cyan7425_1517, Cyan7425_4904.
NAD+ <=> NADP+. NADPH + NAD+ + H+ <=> NADP+ + NADH + H+ (R13176, EC 7.1.1.1). Catalysed by proton-translocating NAD(P)+ transhydrogenase subunit alpha: Cyan7425_2242, Cyan7425_2243; proton-translocating NAD(P)+ transhydrogenase subunit beta: Cyan7425_2241.
Nicotinamide D-ribonucleotide => Nicotinamide-beta-riboside. Nicotinamide D-ribonucleotide + H2O <=> Nicotinamide-beta-riboside + Orthophosphate (R02323, EC 3.1.3.5). Catalysed by 5'-nucleotidase: Cyan7425_5142; 5'/3'-nucleotidase: Cyan7425_0876, Cyan7425_3723; 5'-nucleotidase / UDP-sugar diphosphatase: Cyan7425_1464.
Nicotinamide-beta-riboside <=> Nicotinamide. Nicotinamide-beta-riboside + Orthophosphate <=> Nicotinamide + alpha-D-Ribose 1-phosphate (R02294, EC 2.4.2.1). Catalysed by purine-nucleoside phosphorylase: Cyan7425_0777.

Modules complete in this genome:
NAD biosynthesis, aspartate => quinolinate => NAD (M00115)
